Butanoate metabolism - Croceibacterium atlanticum
KEGG pathway aay00650
Organism: Croceibacterium atlanticum (Prokaryotes > Bacteria > Alphaproteobacteria > Croceibacterium)
Projected from a reference pathway through KEGG orthologs, so not all of it need apply to this organism.
Class: Metabolism > Carbohydrate metabolism

Reactions
Acetyl-CoA <=> Acetoacetyl-CoA. 2 Acetyl-CoA <=> CoA + Acetoacetyl-CoA (R00238, EC 2.3.1.9). Catalysed by acetyl-CoA C-acetyltransferase: thlA (WYH_00636).
Acetoacetate <=> (R)-3-Hydroxybutanoate. (R)-3-Hydroxybutanoate + NAD+ <=> Acetoacetate + NADH + H+ (R01361, EC 1.1.1.30). Catalysed by 3-hydroxybutyrate dehydrogenase: bdhA (WYH_00276).
Succinate semialdehyde => Succinate. Succinate semialdehyde + NAD+ + H2O <=> Succinate + NADH + H+ (R00713, EC 1.2.1.16, 1.2.1.24). Catalysed by succinate-semialdehyde dehydrogenase / glutarate-semialdehyde dehydrogenase: araE (WYH_02793), davD (WYH_01089); succinate-semialdehyde dehydrogenase: sad (WYH_01855).
Succinate semialdehyde => Succinate. Succinate semialdehyde + NADP+ + H2O <=> Succinate + NADPH + H+ (R00714, EC 1.2.1.16, 1.2.1.79). Catalysed by succinate-semialdehyde dehydrogenase / glutarate-semialdehyde dehydrogenase: araE, davD; succinate-semialdehyde dehydrogenase: sad.
Acetoacetate <=> Acetoacetyl-CoA. Succinyl-CoA + Acetoacetate <=> Succinate + Acetoacetyl-CoA (R00410, EC 2.8.3.5). Catalysed by 3-oxoacid CoA-transferase subunit A: scoA (WYH_02617); 3-oxoacid CoA-transferase subunit B: scoB (WYH_02615).
Succinate <=> Fumarate. Quinone + Succinate <=> Hydroquinone + Fumarate (R02164, EC 1.3.5.1). Catalysed by succinate dehydrogenase flavoprotein subunit: sdhA (WYH_00266); succinate dehydrogenase iron-sulfur subunit: sdhB (WYH_00651); succinate dehydrogenase cytochrome b subunit: sdhC (WYH_00264); succinate dehydrogenase membrane anchor subunit: WYH_00265.
Pyruvate => (S)-2-Acetolactate. (S)-2-Acetolactate + CO2 <=> 2 Pyruvate (R00226, EC 2.2.1.6). Catalysed by acetolactate synthase I/II/III large subunit: ilvI (WYH_00456), ilvB_2 (WYH_02642), alsS (WYH_02505), ilvB_1 (WYH_00396); acetolactate synthase I/III small subunit: ilvH (WYH_00395).
(R)-Acetoin <=> (R,R)-Butane-2,3-diol. (R,R)-Butane-2,3-diol + NAD+ <=> (R)-Acetoin + NADH + H+ (R02946, EC 1.1.1.4). Catalysed by (R,R)-butanediol dehydrogenase / meso-butanediol dehydrogenase / diacetyl reductase: gutB (WYH_01550).
Diacetyl => (R)-Acetoin. (R)-Acetoin + NAD+ <=> Diacetyl + NADH + H+ (R02855, EC 1.1.1.303). Catalysed by (R,R)-butanediol dehydrogenase / meso-butanediol dehydrogenase / diacetyl reductase: gutB.
Pyruvate => Acetyl-CoA. 2 Reduced ferredoxin + Acetyl-CoA + CO2 + 2 H+ <=> 2 Oxidized ferredoxin + Pyruvate + CoA (R01196, EC 1.2.7.11). Catalysed by 2-oxoglutarate/2-oxoacid ferredoxin oxidoreductase subunit alpha: korA (WYH_00282); 2-oxoglutarate/2-oxoacid ferredoxin oxidoreductase subunit beta: korB (WYH_00283).
Crotonoyl-CoA <=> (S)-3-Hydroxybutanoyl-CoA. (S)-3-Hydroxybutanoyl-CoA <=> Crotonoyl-CoA + H2O (R03026, EC 4.2.1.17). Catalysed by enoyl-CoA hydratase: echA8 (WYH_01742).
(S)-3-Hydroxybutanoyl-CoA <=> Acetoacetyl-CoA. (S)-3-Hydroxybutanoyl-CoA + NADP+ <=> Acetoacetyl-CoA + NADPH + H+ (R01976, EC 1.1.1.157). Catalysed by 3-hydroxybutyryl-CoA dehydrogenase: mmgB (WYH_02471).
(R)-3-Hydroxybutanoyl-CoA <=> Acetoacetyl-CoA. (R)-3-Hydroxybutanoyl-CoA + NADP+ <=> Acetoacetyl-CoA + NADPH + H+ (R01977, EC 1.1.1.36). Catalysed by acetoacetyl-CoA reductase: phbB (WYH_02128).
(R)-3-Hydroxybutanoyl-CoA <=> Poly-beta-hydroxybutyrate. n (R)-3-Hydroxybutanoyl-CoA <=> Poly-beta-hydroxybutyrate + n CoA (R04254, EC 2.3.1.304). Catalysed by poly[(R)-3-hydroxyalkanoate] polymerase subunit PhaC: phbC_4 (WYH_02741), phbC_1 (WYH_00777), phbC_3 (WYH_02662), phbC_2 (WYH_01560).
Poly-beta-hydroxybutyrate <=> (R)-3-((R)-3-Hydroxybutanoyloxy)butanoate. Poly-beta-hydroxybutyrate + H2O <=> Poly[(R)-3-hydroxybutanoate]x + (R)-3-((R)-3-Hydroxybutanoyloxy)butanoate (R05118, EC 3.1.1.75). Catalysed by poly(3-hydroxybutyrate) depolymerase: WYH_02100.
Succinyl-CoA <=> Succinate. Succinyl-CoA + Acetate <=> Acetyl-CoA + Succinate (R10343, EC 2.8.3.18). Catalysed by succinyl-CoA:acetate CoA-transferase: cat1 (WYH_00538).
meso-2,3-Butanediol <=> (S)-Acetoin. meso-2,3-Butanediol + NAD+ <=> (S)-Acetoin + NADH + H+ (R10504, EC 1.1.1.-). Catalysed by (R,R)-butanediol dehydrogenase / meso-butanediol dehydrogenase / diacetyl reductase: gutB.
